Organism: Weeksella virosa DSM 16922. Proteins placed by automatic annotation (unreviewed entries).

Sub-pathway: 3-deoxy-D-manno-octulosonate from D-ribulose 5-phosphate
Step 2 of 3: 3-deoxy-8-phosphooctulonate synthase (EC 2.5.1.55). Genes: Weevi_1358 (F0NXZ2)
  D-arabinose 5-phosphate + phosphoenolpyruvate + H2O = 3-deoxy-alpha-D-manno-2-octulosonate-8-phosphate + phosphate [RHEA:14053]

Pathway: 3-deoxy-D-manno-octulosonate biosynthesis (carbohydrate biosynthesis) in Weeksella virosa DSM 16922.
